Organism: Allochromatium warmingii. Proteins placed by automatic annotation (unreviewed entries).

Sub-pathway: dimethylallyl diphosphate from (2E)-4-hydroxy-3-methylbutenyl diphosphate
Step 1 of 1: 4-hydroxy-3-methylbut-2-enyl diphosphate reductase (EC 1.17.7.4). Genes: ispH (SAMN05421644_12028, A0A1H3FQK3)
  dimethylallyl diphosphate + 2 oxidized [2Fe-2S]-[ferredoxin] + H2O = (2E)-4-hydroxy-3-methylbut-2-enyl diphosphate + 2 reduced [2Fe-2S]-[ferredoxin] + 2 H(+) [RHEA:24825]
  isopentenyl diphosphate + 2 oxidized [2Fe-2S]-[ferredoxin] + H2O = (2E)-4-hydroxy-3-methylbut-2-enyl diphosphate + 2 reduced [2Fe-2S]-[ferredoxin] + 2 H(+) [RHEA:24488]

Sub-pathway: dimethylallyl diphosphate from isopentenyl diphosphate
Step 1 of 1: isopentenyl-diphosphate Delta-isomerase (EC 5.3.3.2). Genes: idi (SAMN05421644_11945, A0A1H3FLL6)
  isopentenyl diphosphate = dimethylallyl diphosphate [RHEA:23284]

Pathway: dimethylallyl diphosphate biosynthesis (isoprenoid biosynthesis) in Allochromatium warmingii.
